Organism: Utricularia gibba
Source: MapMan bin assignment (PLAZA 5.0)

Genes assigned to this bin (1):
- unitig_746.g26814

MapMan bin: Protein biosynthesis > translation elongation > eEF2 mRNA-translocation factor activity > regulatory eEF2 diphthamide-modification > diphthine methyl ester synthase (DPH5)
Identifier: 17.5.2.2.5
Parent bin: Protein biosynthesis > translation elongation > eEF2 mRNA-translocation factor activity > regulatory eEF2 diphthamide-modification
